Gut microbiome atlas model msp_0534: Biotin metabolism
Organism: Firmicutes bacterium CAG:176 63 11 (metagenomic species pangenome msp_0534)
3 reactions.
The model file names no subsystems; reactions are grouped by the subsystem or pathway that their identifiers have in BiGG, VMH, KEGG or MetaCyc, so a group may be only a fragment of its pathway.

1. Biotin:CoA ligase (AMP-forming) (rxn00792), EC 6.2.1.11, 6.3.4.9, 6.3.4.10, 6.3.4.11, 6.3.4.15
   PPi + Biotinyl-5-AMP => ATP + H+ + BIOT  (cytosol)

2. 6-Carboxyhexanoyl-CoA:L-alanine C-carboxyhexanoyltransferase (rxn02297), EC 2.3.1.47
   L-Alanine + H+ + Pimeloyl-CoA => CoA + CO2 + 8-Amino-7-oxononanoate  (cytosol)

3. Biotinyl-5'-AMP:apo-[carboxylase] ligase (AMP-forming) (rxn06864), EC 6.3.4.9, 6.3.4.10, 6.3.4.11, 6.3.4.15
   Biotinyl-5-AMP + Apo-[carboxylase] => AMP + Holo-[carboxylase]  (cytosol)